# RNA biosynthesis > RNA polymerase II-dependent transcription > transcription initiation > TFIIh basal transcription factor complex > core module > component SSL1

Organism: Ananas comosus
Source: MapMan bin assignment (PLAZA 5.0)

Genes assigned to this bin (1):
- LOC109718971 (general transcription factor IIH subunit 2)

Identifier: 15.3.3.5.1.2
Parent bin: RNA biosynthesis > RNA polymerase II-dependent transcription > transcription initiation > TFIIh basal transcription factor complex > core module
